# A6I4Y6
Organism: Rattus norvegicus (translated from human by orthology)
Identifier: A6I4Y6

Regulation collected from pathway and interaction resources:
1. E2f4 regulates transcription of A6I4Y6 [HTRIdb; PMID 17531812]